Pathway: Monobactam biosynthesis - Xenorhabdus poinarii
KEGG pathway xpo00261
Organism: Xenorhabdus poinarii (Prokaryotes > Bacteria > Enterobacteria > Xenorhabdus)
Genes are placed on KEGG's reference pathway by orthology. The organism may not use every step.
Class: Metabolism > Biosynthesis of other secondary metabolites

[Reactions]
L-Aspartate => 4-Phospho-L-aspartate. ATP + L-Aspartate <=> ADP + 4-Phospho-L-aspartate (R00480, EC 2.7.2.4). Catalysed by aspartate kinase: lysC (XPG1_3124); bifunctional aspartokinase / homoserine dehydrogenase 1: thrA (XPG1_2815); bifunctional aspartokinase / homoserine dehydrogenase 2: metL (XPG1_3575).
Sulfate => Adenylyl sulfate. ATP + Sulfate <=> Diphosphate + Adenylyl sulfate (R00529, EC 2.7.7.4). Catalysed by sulfate adenylyltransferase subunit 1: cysN (XPG1_2778); sulfate adenylyltransferase subunit 2: cysD (XPG1_2779).
Pyruvate + L-Aspartate 4-semialdehyde => (2S,4S)-4-Hydroxy-2,3,4,5-tetrahydrodipicolinate. L-Aspartate 4-semialdehyde + Pyruvate <=> (2S,4S)-4-Hydroxy-2,3,4,5-tetrahydrodipicolinate + H2O (R10147, EC 4.3.3.7). Catalysed by 4-hydroxy-tetrahydrodipicolinate synthase: dapA (XPG1_1461).
(2S,4S)-4-Hydroxy-2,3,4,5-tetrahydrodipicolinate => 2,3,4,5-Tetrahydrodipicolinate. 2,3,4,5-Tetrahydrodipicolinate + NAD+ + H2O <=> (2S,4S)-4-Hydroxy-2,3,4,5-tetrahydrodipicolinate + NADH + H+ (R04198, EC 1.17.1.8). Catalysed by 4-hydroxy-tetrahydrodipicolinate reductase: dapB (XPG1_2837).
(2S,4S)-4-Hydroxy-2,3,4,5-tetrahydrodipicolinate => 2,3,4,5-Tetrahydrodipicolinate. 2,3,4,5-Tetrahydrodipicolinate + NADP+ + H2O <=> (2S,4S)-4-Hydroxy-2,3,4,5-tetrahydrodipicolinate + NADPH + H+ (R04199, EC 1.17.1.8). Catalysed by 4-hydroxy-tetrahydrodipicolinate reductase: dapB.

[Other genes on the map]
asd (XPG1_0005): Aspartate-semialdehyde dehydrogenase [K00133; EC 1.2.1.11]
